A KEGG organism pathway
Organism: Andreesenella acetica (Prokaryotes > Bacteria > Clostridia > Andreesenella)
Projected from a reference pathway through KEGG orthologs, so not all of it need apply to this organism.

Reactions:
* 2,4-Diamino-6-nitrotoluene <=> 2,4-Diamino-6-hydroxylaminotoluene (R08034, EC 1.2.7.1, 1.2.7.4). Catalysed by pyruvate ferredoxin oxidoreductase alpha subunit: CACET_c05520, porA (CACET_c25340); pyruvate ferredoxin oxidoreductase beta subunit: porB1 (CACET_c05530), porB2 (CACET_c25350); pyruvate ferredoxin oxidoreductase delta subunit: porD1 (CACET_c05510), porD2 (CACET_c25370); pyruvate ferredoxin oxidoreductase gamma subunit: porG1 (CACET_c05500), porG2 (CACET_c25360); anaerobic carbon-monoxide dehydrogenase iron sulfur subunit: CACET_c16210; anaerobic carbon-monoxide dehydrogenase catalytic subunit: acsA1 (CACET_c09110), acsA2 (CACET_c10200), CACET_c16200, acsA3 (CACET_c26140).

Compounds on the reference map, across all species:
4-Cresol; (S)-Methylmalonate semialdehyde; 2,4-Dinitrotoluene; 2,4-Diaminotoluene; Trinitrotoluene; 4-Hydroxylamino-2,6-dinitrotoluene; 2-Hydroxylamino-4,6-dinitrotoluene; 4-Amino-2,6-dinitrotoluene; 2-Amino-4,6-dinitrotoluene; 2,4-Diamino-6-nitrotoluene; 2,6-Diamino-4-nitrotoluene; 2-Amino-4-nitrotoluene; 2,4-Diamino-6-hydroxylaminotoluene; 2,4,6-Triaminotoluene; 2,4,6-Trihydroxytoluene; 2,4-Dihydroxylamino-6-nitrotoluene; 4-Amino-2-hydroxylamino-6-nitrotoluene; 4,4',6,6'-Tetranitro-2,2'-azoxytoluene; 2,4',6,6'-Tetranitro-2',4-azoxytoluene; 2,2',6,6'-Tetranitro-4,4'-azoxytoluene; 2-Amino-5-hydroxyl-4-hydroxylamino-6-nitrotoluene; 4-Acetamido-2-amino-6-nitrotoluene; 4-Methyl-5-nitrocatechol; 2-Hydroxy-5-methylquinone; 2,4,5-Trihydroxytoluene; cis,cis-2,4-Dihydroxy-5-methyl-6-oxo-2,4-hexadienoate; 4-Amino-2-nitrotoluene

The pathway described above: Nitrotoluene degradation - Andreesenella acetica
KEGG pathway cace00633
Class: Metabolism > Xenobiotics biodegradation and metabolism

Related pathways:
* Valine, leucine and isoleucine degradation
